Penicillin and cephalosporin biosynthesis - Chloracidobacterium validum
KEGG pathway cvl00311
Organism: Chloracidobacterium validum (Prokaryotes > Bacteria > Acidobacteriota > Chloracidobacterium)
Projected from a reference pathway through KEGG orthologs, so not all of it need apply to this organism.
Class: Metabolism > Biosynthesis of other secondary metabolites

Penicillins (Penams) and cephalosporins (cephems) are beta-lactam antibiotics containing 6-aminopenicillanate (6-APA) and 7-aminocephalosporanate (7-ACA) nuclei, respectively. 6-APA and 7-ACA are key intermediates for a variety of semisynthetic penicillin and cephalosporin derivatives. Penicillins are produced only by fungi, while cephalosporins (including cephamycins) are produced by fungi and bacteria. Both antibiotics are synthesized from L-2-aminoadipate, L-cysteine and L-valine through a common pathway. It starts with the condensation of these three amino acids by the non-ribosomal peptide synthetase to form the tripeptide delta-(L-2-aminoadipyl)-L-cysteinyl-D-valine (ACV). The linear ACV tripeptide is then converted to bicyclic isopenicillin N by isopenicillin N synthase, in which the beta-lactam ring is formed. Isopenicillin N is the branch point of penicillin and cephalosporin pathways.

Reactions:
- Cephalosporin C => (7R)-7-(5-Carboxy-5-oxopentanoyl)aminocephalosporinate. Cephalosporin C + H2O + Oxygen <=> (7R)-7-(5-Carboxy-5-oxopentanoyl)aminocephalosporinate + Ammonia + Hydrogen peroxide (R07400, EC 1.4.3.3). Catalysed by D-amino-acid oxidase: J8C06_08045.
- Penicillin => 6-Aminopenicillanate. Penicillin + H2O <=> Carboxylate + 6-Aminopenicillanate (R02170, EC 3.5.1.11). Catalysed by penicillin G amidase: J8C06_07680.
